Regulon: AA32G00368 targets
Species: Aethionema arabicum
Database: PlantRegMap
Method: promoter scan with the factor's binding motif, no further support

Genes with the motif in their promoter (1823):
AA100G00001 AA102G00004 AA102G00012 AA102G00014 AA102G00015 AA102G00049 AA102G00052 AA102G00060 AA102G00117 AA102G00129 AA102G00131 AA102G00137 AA102G00138 AA102G00139 AA102G00140 AA102G00165 AA102G00185 AA102G00193 AA102G00194 AA102G00207 AA102G00208 AA102G00210 AA102G00212 AA102G00214 AA102G00225
AA102G00246 AA102G00247 AA102G00278 AA102G00291 AA102G00331 AA102G00341 AA102G00342 AA104G00007 AA105G00003 AA105G00013 AA105G00025 AA105G00026 AA105G00033 AA106G00006 AA106G00015 AA107G00006 AA108G00011 AA10G00003 AA10G00017 AA10G00025 AA10G00048 AA10G00087 AA10G00099 AA10G00101 AA10G00126
AA10G00129 AA10G00146 AA10G00148 AA10G00172 AA10G00223 AA10G00224 AA10G00226 AA10G00271 AA10G00304 AA10G00315 AA10G00320 AA10G00329 AA10G00412 AA10G00416 AA10G00438 AA10G00439 AA10G00464 AA10G00465 AA10G00489 AA10G00496 AA1105G00001 AA110G00013 AA112G00003 AA112G00014 AA113G00004
AA113G00015 AA1141G00001 AA114G00001 AA114G00009 AA115G00008 AA1162G00001 AA1165G00001 AA1165G00002 AA116G00006 AA116G00011 AA1173G00002 AA118G00014 AA118G00017 AA118G00021 AA118G00026 AA118G00028 AA118G00053 AA118G00063 AA119G00002 AA119G00009 AA119G00012 AA119G00015 AA119G00017 AA11G00025 AA11G00050
AA11G00051 AA11G00052 AA11G00058 AA11G00066 AA11G00068 AA11G00073 AA11G00085 AA11G00092 AA11G00101 AA11G00112 AA11G00143 AA11G00147 AA121G00013 AA1237G00001 AA123G00007 AA123G00017 AA123G00037 AA123G00038 AA123G00039 AA123G00040 AA123G00041 AA123G00042 AA123G00043 AA123G00044 AA123G00045
AA123G00046 AA123G00047 AA123G00060 AA123G00087 AA123G00091 AA123G00101 AA123G00128 AA123G00147 AA1247G00001 AA124G00001 AA124G00009 AA124G00014 AA125G00010 AA127G00008 AA128G00005 AA128G00008 AA1290G00001 AA12G00001 AA12G00003 AA12G00004 AA12G00008 AA12G00059 AA12G00060 AA12G00061 AA12G00096
AA12G00110 AA12G00169 AA12G00172 AA12G00206 AA12G00215 AA12G00218 AA12G00225 AA131G00012 AA131G00047 AA131G00072 AA132G00004 AA132G00005 AA132G00006 AA132G00007 AA1332G00002 AA134G00002 AA134G00004 AA134G00008 AA134G00014 AA134G00016 AA134G00022 AA134G00023 AA134G00028 AA134G00029 AA134G00032
AA134G00043 AA1372G00001 AA137G00003 AA1399G00002 AA139G00004 AA13G00008 AA13G00022 AA13G00026 AA13G00038 AA13G00039 AA13G00044 AA13G00046 AA13G00066 AA13G00068 AA13G00093 AA13G00105 AA13G00117 AA13G00119 AA13G00136 AA13G00137 AA13G00140 AA140G00001 AA140G00005 AA141G00006 AA142G00002
AA143G00004 AA1455G00003 AA1469G00001 AA147G00002 AA148G00002 AA149G00007 AA14G00006 AA14G00042 AA14G00051 AA14G00057 AA14G00062 AA14G00067 AA14G00073 AA14G00090 AA14G00093 AA150G00004 AA151G00003 AA151G00009 AA1538G00001 AA154G00001 AA154G00006 AA154G00007 AA156G00004 AA1584G00001 AA15G00003
AA15G00022 AA15G00023 AA15G00039 AA15G00061 AA15G00069 AA15G00070 AA15G00071 AA15G00100 AA15G00101 AA15G00102 AA15G00105 AA15G00119 AA15G00126 AA15G00140 AA15G00142 AA15G00144 AA15G00148 AA15G00154 AA15G00155 AA15G00159 AA15G00166 AA15G00167 AA15G00171 AA15G00180 AA15G00188
AA15G00194 AA15G00200 AA15G00257 AA15G00268 AA15G00272 AA15G00288 AA15G00301 AA15G00310 AA15G00314 AA15G00320 AA15G00322 AA15G00325 AA161G00007 AA167G00001 AA168G00037 AA168G00044 AA169G00012 AA16G00014 AA16G00021 AA16G00023 AA16G00035 AA16G00040 AA16G00041 AA16G00043 AA16G00062
AA16G00069 AA16G00093 AA16G00102 AA16G00112 AA170G00003 AA172G00009 AA176G00005 AA17G00044 AA17G00067 AA17G00072 AA17G00093 AA17G00098 AA17G00114 AA17G00126 AA17G00134 AA181G00001 AA181G00004 AA186G00003 AA188G00002 AA188G00005 AA189G00002 AA18G00004 AA18G00019 AA18G00020 AA18G00050
AA18G00051 AA18G00059 AA18G00061 AA18G00064 AA18G00068 AA18G00101 AA18G00114 AA18G00129 AA18G00138 AA18G00155 AA18G00156 AA18G00161 AA18G00171 AA18G00218 AA18G00223 AA18G00243 AA1938G00001 AA193G00002 AA193G00007 AA196G00004 AA1972G00001 AA1972G00002 AA1980G00002 AA198G00005 AA198G00006
AA198G00020 AA198G00023 AA198G00025 AA198G00026 AA19G00005 AA19G00019 AA19G00038 AA19G00062 AA19G00068 AA19G00108 AA19G00129 AA19G00130 AA19G00163 AA19G00170 AA19G00180 AA19G00189 AA19G00191 AA19G00203 AA19G00210 AA19G00217 AA19G00239 AA19G00242 AA19G00298 AA19G00299 AA19G00300
AA19G00318 AA19G00321 AA19G00323 AA19G00328 AA19G00331 AA19G00332 AA19G00342 AA19G00351 AA19G00403 AA19G00419 AA19G00423 AA19G00424 AA19G00428 AA19G00453 AA19G00454 AA19G00458 AA19G00472 AA1G00022 AA1G00035 AA1G00041 AA1G00061 AA1G00070 AA1G00080 AA1G00097 AA1G00106
AA1G00111 AA1G00112 AA1G00128 AA1G00131 AA1G00143 AA1G00146 AA1G00157 AA1G00164 AA1G00172 AA1G00184 AA200G00003 AA2020G00001 AA203G00001 AA204G00002 AA204G00007 AA205G00006 AA20G00025 AA20G00067 AA20G00070 AA20G00089 AA20G00090 AA20G00094 AA20G00104 AA20G00105 AA210G00001
AA210G00005 AA2131G00001 AA214G00007 AA218G00003 AA21G00010 AA21G00011 AA21G00021 AA21G00034 AA21G00035 AA21G00036 AA21G00044 AA21G00053 AA21G00074 AA21G00104 AA21G00105 AA21G00129 AA21G00135 AA21G00160 AA21G00167 AA21G00176 AA21G00181 AA21G00183 AA21G00205 AA21G00212 AA21G00230
AA21G00233 AA21G00242 AA21G00252 AA21G00264 AA21G00282 AA21G00289 AA21G00292 AA21G00293 AA21G00349 AA21G00351 AA21G00355 AA21G00358 AA21G00379 AA21G00429 AA21G00437 AA21G00447 AA21G00448 AA21G00451 AA21G00455 AA21G00462 AA21G00477 AA21G00498 AA21G00499 AA21G00540 AA21G00549
AA21G00566 AA220G00001 AA221G00006 AA221G00007 AA224G00002 AA224G00007 AA224G00008 AA2270G00001 AA227G00003 AA228G00007 AA228G00009 AA228G00021 AA22G00021 AA22G00037 AA22G00042 AA22G00047 AA22G00060 AA22G00108 AA230G00004 AA237G00001 AA237G00004 AA23G00014 AA23G00016 AA23G00031 AA23G00037
AA23G00047 AA23G00061 AA23G00072 AA23G00076 AA23G00098 AA23G00101 AA244G00006 AA245G00010 AA246G00005 AA24G00001 AA24G00005 AA24G00034 AA24G00035 AA24G00045 AA24G00048 AA251G00007 AA253G00004 AA255G00006 AA25G00008 AA25G00025 AA25G00034 AA25G00052 AA25G00059 AA25G00084 AA25G00099
AA25G00100 AA25G00101 AA25G00135 AA25G00160 AA25G00161 AA263G00002 AA264G00005 AA265G00001 AA26G00002 AA26G00015 AA26G00018 AA26G00027 AA26G00032 AA26G00044 AA26G00068 AA26G00080 AA26G00081 AA26G00090 AA26G00108 AA26G00115 AA26G00129 AA26G00130 AA26G00131 AA26G00144 AA26G00197
AA26G00224 AA26G00225 AA26G00255 AA26G00295 AA26G00342 AA26G00343 AA26G00345 AA26G00350 AA26G00358 AA26G00359 AA26G00370 AA26G00371 AA26G00372 AA26G00376 AA26G00378 AA26G00379 AA26G00382 AA26G00420 AA26G00453 AA26G00478 AA26G00494 AA26G00514 AA26G00533 AA26G00538 AA26G00569
AA26G00576 AA26G00599 AA26G00611 AA26G00614 AA26G00618 AA26G00622 AA26G00642 AA26G00652 AA26G00653 AA26G00667 AA26G00674 AA26G00699 AA26G00708 AA26G00709 AA26G00712 AA26G00732 AA26G00736 AA26G00741 AA26G00804 AA26G00812 AA26G00815 AA26G00816 AA26G00822 AA271G00008 AA272G00001
AA275G00002 AA279G00002 AA27G00014 AA27G00020 AA27G00028 AA27G00042 AA27G00055 AA27G00061 AA27G00063 AA27G00068 AA27G00178 AA27G00179 AA27G00195 AA27G00204 AA27G00216 AA285G00001 AA285G00002 AA287G00003 AA289G00003 AA289G00004 AA28G00009 AA28G00011 AA28G00026 AA290G00002 AA293G00001
AA298G00003 AA29G00030 AA29G00036 AA29G00040 AA29G00044 AA29G00052 AA29G00067 AA29G00083 AA29G00135 AA29G00144 AA29G00194 AA29G00195 AA29G00227 AA29G00251 AA29G00255 AA29G00273 AA29G00303 AA29G00328 AA2G00040 AA2G00050 AA2G00083 AA2G00090 AA2G00102 AA2G00103 AA2G00112
AA2G00162 AA2G00163 AA2G00164 AA2G00190 AA2G00191 AA2G00194 AA2G00209 AA2G00210 AA2G00227 AA2G00228 AA302G00002 AA305G00005 AA30G00013 AA30G00028 AA30G00033 AA30G00046 AA30G00071 AA30G00102 AA30G00165 AA30G00197 AA30G00201 AA30G00202 AA30G00203 AA30G00213 AA30G00255
AA30G00273 AA30G00350 AA30G00369 AA30G00377 AA310G00003 AA311G00004 AA318G00001 AA318G00009 AA31G00022 AA31G00023 AA31G00025 AA31G00027 AA31G00066 AA31G00076 AA31G00085 AA31G00091 AA31G00120 AA31G00135 AA31G00137 AA31G00142 AA31G00158 AA31G00168 AA31G00176 AA31G00184 AA31G00208
AA31G00218 AA31G00223 AA31G00229 AA31G00279 AA31G00285 AA31G00289 AA31G00305 AA31G00310 AA31G00311 AA31G00333 AA31G00352 AA31G00374 AA31G00383 AA31G00389 AA31G00395 AA31G00403 AA31G00406 AA31G00425 AA31G00434 AA31G00435 AA31G00454 AA31G00468 AA31G00474 AA31G00476 AA31G00503
AA31G00510 AA31G00511 AA31G00522 AA31G00524 AA31G00560 AA31G00566 AA31G00587 AA31G00600 AA31G00606 AA31G00619 AA31G00632 AA31G00658 AA31G00686 AA31G00687 AA31G00698 AA31G00724 AA31G00731 AA31G00735 AA31G00748 AA31G00773 AA31G00774 AA31G00779 AA31G00781 AA31G00797 AA31G00851
AA31G00858 AA31G00869 AA31G00872 AA31G00883 AA320G00005 AA326G00005 AA32G00009 AA32G00013 AA32G00026 AA32G00075 AA32G00079 AA32G00086 AA32G00092 AA32G00112 AA32G00114 AA32G00119 AA32G00147 AA32G00148 AA32G00149 AA32G00168 AA32G00220 AA32G00224 AA32G00234 AA32G00235 AA32G00243
AA32G00246 AA32G00247 AA32G00266 AA32G00267 AA32G00288 AA32G00297 AA32G00311 AA32G00340 AA32G00351 AA32G00368 AA32G00376 AA32G00396 AA32G00409 AA32G00428 AA32G00429 AA32G00433 AA32G00438 AA32G00444 AA32G00446 AA32G00462 AA32G00465 AA32G00474 AA32G00475 AA32G00479 AA32G00497
AA32G00501 AA32G00512 AA32G00524 AA32G00543 AA32G00558 AA32G00559 AA32G00571 AA32G00577 AA32G00578 AA32G00579 AA32G00594 AA32G00603 AA32G00606 AA32G00629 AA32G00630 AA32G00639 AA32G00649 AA32G00659 AA32G00675 AA32G00691 AA32G00692 AA32G00693 AA32G00694 AA32G00695 AA32G00696
AA32G00697 AA32G00698 AA32G00714 AA32G00731 AA32G00734 AA32G00791 AA32G00833 AA32G00841 AA32G00842 AA32G00863 AA32G00867 AA32G00873 AA32G00916 AA32G00917 AA32G00918 AA32G00927 AA32G00935 AA32G00938 AA32G00955 AA32G00978 AA32G01004 AA32G01029 AA32G01052 AA32G01073 AA32G01088
AA32G01111 AA32G01114 AA32G01122 AA32G01141 AA32G01142 AA32G01144 AA32G01175 AA32G01176 AA32G01179 AA32G01195 AA32G01200 AA32G01210 AA32G01215 AA32G01234 AA32G01235 AA332G00005 AA336G00005 AA33G00011 AA33G00013 AA33G00015 AA33G00016 AA33G00026 AA33G00035 AA33G00050 AA33G00051
AA33G00074 AA33G00115 AA33G00129 AA33G00130 AA33G00134 AA33G00135 AA33G00138 AA33G00156 AA33G00183 AA33G00192 AA33G00193 AA33G00201 AA33G00203 AA33G00205 AA33G00206 AA33G00217 AA33G00218 AA33G00224 AA33G00235 AA33G00242 AA33G00254 AA33G00255 AA33G00279 AA33G00293 AA33G00299
AA33G00338 AA33G00347 AA33G00350 AA33G00354 AA347G00002 AA347G00006 AA34G00010 AA34G00012 AA34G00022 AA351G00003 AA352G00002 AA35G00009 AA35G00018 AA35G00022 AA35G00025 AA35G00031 AA35G00036 AA35G00055 AA35G00072 AA361G00003 AA367G00004 AA369G00004 AA369G00005 AA36G00001 AA36G00010
AA36G00012 AA36G00013 AA36G00033 AA36G00034 AA36G00056 AA37G00001 AA37G00011 AA37G00026 AA37G00029 AA37G00035 AA37G00036 AA37G00046 AA37G00051 AA37G00089 AA37G00097 AA37G00116 AA37G00124 AA37G00128 AA37G00129 AA37G00131 AA37G00134 AA37G00143 AA37G00145 AA37G00148 AA37G00157
AA37G00164 AA37G00191 AA37G00192 AA380G00001 AA380G00002 AA38G00054 AA38G00061 AA38G00073 AA38G00078 AA38G00087 AA38G00092 AA392G00001 AA394G00004 AA394G00008 AA394G00014 AA395G00002 AA397G00001 AA397G00002 AA398G00002 AA39G00014 AA39G00027 AA39G00029 AA39G00058 AA39G00084 AA39G00101
AA39G00103 AA39G00138 AA39G00143 AA39G00146 AA39G00158 AA39G00165 AA39G00178 AA39G00180 AA39G00188 AA39G00189 AA39G00253 AA39G00266 AA39G00267 AA39G00282 AA39G00298 AA39G00307 AA39G00311 AA39G00317 AA39G00320 AA39G00328 AA39G00337 AA39G00344 AA39G00351 AA39G00367 AA39G00368
AA39G00369 AA39G00375 AA39G00384 AA39G00385 AA39G00391 AA39G00397 AA39G00403 AA39G00421 AA39G00422 AA39G00424 AA39G00426 AA39G00427 AA39G00428 AA39G00443 AA39G00444 AA39G00445 AA39G00446 AA39G00453 AA39G00462 AA39G00463 AA39G00469 AA39G00489 AA39G00491 AA39G00494 AA39G00498
AA39G00500 AA39G00530 AA39G00555 AA39G00588 AA39G00591 AA39G00605 AA39G00626 AA39G00652 AA39G00671 AA39G00674 AA39G00682 AA39G00688 AA39G00717 AA39G00736 AA39G00779 AA39G00783 AA39G00790 AA39G00797 AA39G00802 AA39G00809 AA39G00817 AA3G00003 AA3G00004 AA3G00016 AA3G00037
AA3G00039 AA3G00041 AA3G00049 AA3G00067 AA3G00071 AA3G00077 AA3G00104 AA3G00140 AA3G00141 AA3G00149 AA3G00156 AA3G00161 AA3G00163 AA3G00164 AA3G00166 AA3G00169 AA3G00184 AA3G00190 AA3G00220 AA3G00221 AA3G00249 AA3G00262 AA3G00266 AA3G00275 AA40G00018
AA40G00022 AA40G00052 AA40G00053 AA40G00067 AA40G00072 AA40G00080 AA40G00087 AA40G00090 AA40G00093 AA40G00111 AA40G00136 AA40G00150 AA40G00173 AA40G00196 AA40G00221 AA40G00238 AA40G00245 AA40G00258 AA40G00259 AA40G00261 AA40G00269 AA40G00277 AA40G00278 AA40G00286 AA40G00344
AA40G00362 AA40G00372 AA40G00373 AA40G00374 AA40G00378 AA40G00392 AA40G00394 AA40G00395 AA40G00396 AA40G00397 AA40G00403 AA40G00421 AA40G00423 AA40G00424 AA40G00425 AA40G00427 AA40G00428 AA40G00434 AA40G00435 AA40G00442 AA40G00463 AA40G00472 AA40G00551 AA40G00552 AA40G00554
AA40G00568 AA40G00571 AA40G00588 AA40G00609 AA40G00620 AA40G00623 AA40G00652 AA40G00672 AA41G00022 AA41G00023 AA41G00030 AA41G00034 AA41G00036 AA41G00046 AA41G00048 AA41G00051 AA41G00052 AA41G00056 AA41G00061 AA420G00005 AA428G00003 AA42G00007 AA42G00010 AA42G00030 AA42G00046
AA43G00001 AA43G00005 AA43G00014 AA43G00027 AA43G00035 AA43G00037 AA43G00081 AA43G00082 AA43G00108 AA43G00114 AA446G00003 AA447G00004 AA447G00006 AA44G00004 AA44G00012 AA44G00016 AA44G00039 AA44G00064 AA44G00068 AA44G00136 AA44G00140 AA44G00144 AA44G00145 AA44G00149 AA44G00153
AA44G00155 AA44G00166 AA44G00167 AA44G00174 AA44G00175 AA44G00202 AA44G00213 AA44G00216 AA44G00217 AA44G00223 AA44G00224 AA44G00239 AA44G00243 AA44G00250 AA44G00269 AA44G00293 AA44G00300 AA44G00306 AA44G00316 AA44G00336 AA44G00354 AA44G00355 AA44G00359 AA44G00360 AA44G00364
AA44G00426 AA44G00427 AA44G00428 AA44G00430 AA44G00431 AA44G00442 AA44G00505 AA44G00545 AA44G00567 AA44G00568 AA44G00572 AA44G00630 AA44G00648 AA44G00661 AA44G00666 AA44G00694 AA44G00703 AA44G00717 AA44G00718 AA44G00719 AA44G00728 AA454G00003 AA455G00001 AA45G00005 AA45G00022
AA45G00036 AA462G00003 AA46G00002 AA46G00014 AA46G00025 AA46G00034 AA46G00040 AA46G00051 AA46G00060 AA46G00135 AA46G00182 AA46G00186 AA46G00203 AA46G00204 AA46G00215 AA47G00002 AA47G00009 AA47G00010 AA47G00013 AA48G00005 AA48G00010 AA48G00022 AA48G00023 AA48G00029 AA48G00034
AA491G00007 AA499G00003 AA49G00012 AA49G00033 AA4G00002 AA4G00010 AA4G00011 AA4G00036 AA4G00041 AA4G00045 AA4G00091 AA4G00098 AA4G00100 AA4G00105 AA4G00125 AA4G00126 AA4G00130 AA4G00132 AA4G00151 AA4G00153 AA4G00173 AA4G00176 AA4G00180 AA4G00205 AA4G00208
AA4G00226 AA4G00232 AA4G00233 AA4G00259 AA4G00269 AA4G00279 AA4G00288 AA4G00290 AA4G00299 AA4G00300 AA4G00312 AA4G00325 AA50G00004 AA50G00023 AA50G00042 AA50G00046 AA50G00055 AA50G00059 AA50G00062 AA51G00033 AA51G00036 AA52G00039 AA52G00056 AA52G00058 AA53G00001
AA53G00004 AA53G00013 AA53G00034 AA53G00040 AA53G00041 AA53G00217 AA53G00218 AA53G00231 AA53G00235 AA53G00255 AA53G00275 AA53G00285 AA53G00313 AA53G00324 AA53G00332 AA53G00339 AA53G00352 AA53G00356 AA53G00392 AA53G00395 AA53G00404 AA53G00424 AA53G00428 AA53G00437 AA53G00452
AA53G00458 AA53G00459 AA53G00477 AA53G00491 AA53G00505 AA53G00516 AA53G00555 AA53G00559 AA53G00566 AA53G00567 AA53G00570 AA53G00575 AA53G00581 AA53G00595 AA53G00601 AA53G00614 AA53G00622 AA53G00637 AA53G00640 AA53G00685 AA53G00695 AA53G00696 AA53G00704 AA53G00705 AA53G00717
AA53G00730 AA53G00733 AA53G00756 AA53G00767 AA53G00771 AA53G00779 AA53G00815 AA53G00819 AA53G00828 AA53G00873 AA53G00922 AA53G00933 AA53G00942 AA53G01050 AA53G01074 AA53G01115 AA53G01117 AA53G01126 AA53G01140 AA53G01141 AA53G01168 AA53G01171 AA53G01177 AA53G01231 AA53G01232
AA53G01235 AA53G01236 AA53G01241 AA53G01244 AA53G01259 AA53G01260 AA53G01270 AA53G01285 AA53G01290 AA53G01296 AA53G01307 AA53G01316 AA53G01329 AA53G01331 AA53G01340 AA53G01353 AA53G01383 AA53G01386 AA53G01393 AA53G01396 AA53G01397 AA53G01406 AA54G00002 AA54G00010 AA54G00028
AA54G00032 AA54G00064 AA54G00073 AA54G00079 AA54G00102 AA54G00103 AA54G00116 AA54G00122 AA54G00143 AA54G00200 AA54G00207 AA54G00230 AA54G00239 AA54G00258 AA54G00300 AA54G00312 AA54G00339 AA54G00348 AA54G00351 AA54G00353 AA54G00356 AA54G00379 AA54G00381 AA54G00389 AA54G00407
AA54G00434 AA557G00001 AA55G00015 AA55G00018 AA55G00035 AA55G00050 AA55G00053 AA55G00060 AA55G00073 AA561G00001 AA56G00019 AA56G00031 AA56G00039 AA56G00040 AA56G00043 AA56G00056 AA56G00067 AA56G00087 AA56G00090 AA578G00001 AA57G00001 AA57G00025 AA57G00026 AA57G00066 AA57G00070
AA57G00085 AA57G00126 AA57G00141 AA57G00149 AA57G00152 AA57G00187 AA57G00195 AA57G00200 AA57G00206 AA57G00208 AA57G00209 AA57G00216 AA57G00229 AA57G00231 AA57G00240 AA57G00241 AA57G00248 AA57G00249 AA57G00262 AA57G00264 AA57G00273 AA57G00306 AA57G00323 AA57G00333 AA57G00351
AA57G00362 AA57G00363 AA57G00398 AA57G00400 AA57G00426 AA57G00445 AA57G00446 AA57G00448 AA57G00450 AA57G00468 AA57G00472 AA57G00493 AA57G00500 AA586G00002 AA58G00012 AA592G00001 AA592G00003 AA598G00001 AA59G00018 AA59G00019 AA5G00051 AA5G00060 AA5G00077 AA5G00084 AA5G00108
AA5G00144 AA5G00155 AA5G00166 AA5G00167 AA5G00197 AA5G00198 AA5G00250 AA60G00025 AA60G00034 AA60G00042 AA60G00060 AA60G00127 AA60G00134 AA60G00150 AA60G00166 AA60G00170 AA60G00172 AA60G00182 AA60G00194 AA60G00202 AA60G00203 AA60G00206 AA60G00229 AA60G00257 AA60G00258
AA60G00279 AA61G00004 AA61G00027 AA61G00042 AA61G00046 AA61G00050 AA61G00061 AA61G00069 AA61G00072 AA61G00085 AA61G00086 AA61G00088 AA61G00094 AA61G00107 AA61G00123 AA61G00130 AA61G00160 AA61G00163 AA61G00170 AA61G00176 AA61G00177 AA61G00188 AA61G00204 AA61G00251 AA61G00252
AA61G00259 AA61G00301 AA61G00313 AA61G00319 AA61G00324 AA61G00349 AA61G00372 AA61G00377 AA61G00390 AA61G00403 AA61G00426 AA61G00457 AA61G00459 AA61G00464 AA61G00477 AA61G00486 AA61G00489 AA61G00496 AA61G00520 AA61G00526 AA61G00534 AA61G00537 AA61G00539 AA61G00541 AA61G00558
AA61G00569 AA61G00596 AA61G00597 AA61G00629 AA61G00630 AA61G00644 AA61G00655 AA61G00668 AA61G00669 AA61G00673 AA61G00680 AA61G00686 AA62G00005 AA62G00006 AA62G00052 AA62G00072 AA62G00074 AA62G00076 AA62G00080 AA63G00013 AA63G00015 AA63G00020 AA63G00027 AA63G00032 AA63G00053
AA63G00055 AA64G00004 AA64G00025 AA65G00025 AA65G00026 AA65G00028 AA65G00030 AA65G00057 AA65G00058 AA65G00060 AA65G00074 AA65G00083 AA65G00086 AA65G00087 AA65G00094 AA65G00097 AA65G00123 AA65G00153 AA65G00193 AA65G00204 AA65G00263 AA65G00283 AA65G00285 AA65G00286 AA65G00307
AA65G00345 AA65G00350 AA65G00360 AA65G00370 AA66G00018 AA67G00020 AA67G00024 AA67G00025 AA67G00030 AA67G00037 AA68G00017 AA68G00018 AA68G00039 AA69G00006 AA69G00023 AA69G00026 AA6G00006 AA6G00015 AA6G00030 AA6G00052 AA6G00066 AA6G00077 AA6G00118 AA6G00122 AA6G00125
AA6G00127 AA6G00129 AA6G00190 AA6G00220 AA6G00232 AA6G00249 AA6G00290 AA6G00304 AA6G00307 AA6G00320 AA6G00325 AA6G00331 AA6G00348 AA70G00011 AA711G00001 AA71G00012 AA72G00003 AA72G00018 AA731G00001 AA732G00001 AA73G00003 AA73G00019 AA740G00002 AA746G00001 AA74G00003
AA74G00023 AA74G00028 AA75G00006 AA75G00011 AA75G00036 AA75G00049 AA76G00011 AA76G00014 AA77G00001 AA77G00013 AA78G00022 AA78G00028 AA78G00034 AA79G00025 AA79G00031 AA79G00036 AA79G00046 AA7G00004 AA7G00020 AA7G00031 AA7G00043 AA7G00060 AA7G00070 AA7G00075 AA7G00083
AA7G00086 AA7G00097 AA7G00100 AA80G00003 AA814G00003 AA81G00051 AA81G00056 AA81G00062 AA825G00001 AA825G00002 AA83G00011 AA83G00021 AA84G00016 AA858G00004 AA858G00005 AA85G00001 AA85G00014 AA87G00024 AA87G00047 AA87G00049 AA87G00066 AA87G00071 AA87G00073 AA87G00077 AA87G00078
AA87G00095 AA87G00112 AA87G00126 AA87G00148 AA87G00192 AA87G00210 AA87G00250 AA87G00257 AA87G00261 AA87G00273 AA87G00288 AA87G00289 AA87G00301 AA87G00302 AA87G00313 AA87G00315 AA87G00319 AA87G00328 AA87G00334 AA87G00351 AA87G00366 AA87G00373 AA88G00010 AA88G00014 AA890G00001
AA89G00003 AA89G00009 AA89G00031 AA89G00046 AA89G00051 AA89G00057 AA8G00013 AA8G00020 AA8G00021 AA8G00036 AA8G00054 AA8G00056 AA8G00057 AA8G00065 AA8G00071 AA8G00082 AA8G00097 AA8G00104 AA8G00145 AA8G00154 AA8G00179 AA8G00198 AA8G00208 AA8G00212 AA8G00229
AA8G00256 AA8G00265 AA8G00280 AA8G00316 AA8G00330 AA8G00331 AA8G00365 AA90G00014 AA90G00077 AA91G00002 AA91G00004 AA91G00005 AA92G00002 AA93G00016 AA93G00022 AA93G00023 AA93G00075 AA93G00076 AA93G00084 AA93G00089 AA93G00102 AA93G00105 AA93G00111 AA93G00117 AA93G00140
AA93G00155 AA93G00158 AA93G00177 AA93G00191 AA93G00193 AA93G00205 AA93G00230 AA93G00241 AA93G00266 AA93G00280 AA94G00005 AA96G00049 AA96G00054 AA96G00090 AA96G00102 AA96G00106 AA96G00117 AA96G00119 AA96G00124 AA96G00130 AA96G00133 AA96G00152 AA97G00021 AA97G00038 AA996G00002
AA996G00003 AA996G00004 AA99G00003 AA9G00004 AA9G00057 AA9G00079 AA9G00080 AA9G00081 AA9G00082 AA9G00085 AA9G00091 AA9G00093 AA9G00105 AA9G00130 AA9G00146 AA9G00148 AA9G00162 AA9G00165 AA9G00180 AA9G00181 AA9G00184 AA9G00188 AA9G00201
